Cell cycle organisation > mitosis and meiosis > meiotic recombination > meiotic crossover > class II interference-insensitive crossover pathway > MUS81-dependent pathway > MUS81-EME1 Holliday junction cleavage heterodimer
Digitaria exilis, MapMan bin assignment (PLAZA 5.0)

Identifier: 13.3.5.5.2.1.1
Parent bin: Cell cycle organisation > mitosis and meiosis > meiotic recombination > meiotic crossover > class II interference-insensitive crossover pathway > MUS81-dependent pathway
Child terms with annotated genes: Cell cycle organisation > mitosis and meiosis > meiotic recombination > meiotic crossover > class II interference-insensitive crossover pathway > MUS81-dependent pathway > MUS81-EME1 Holliday junction cleavage heterodimer > component MUS81 (3); Cell cycle organisation > mitosis and meiosis > meiotic recombination > meiotic crossover > class II interference-insensitive crossover pathway > MUS81-dependent pathway > MUS81-EME1 Holliday junction cleavage heterodimer > component EME1 (2)

Cell cycle organisation > mitosis and meiosis > meiotic recombination > meiotic crossover > class II interference-insensitive crossover pathway > MUS81-dependent pathway > MUS81-EME1 Holliday junction cleavage heterodimer > component MUS81 (3):
Dexi5A01G0038560 Dexi5A01G0038570 Dexi5A01G0038580

Cell cycle organisation > mitosis and meiosis > meiotic recombination > meiotic crossover > class II interference-insensitive crossover pathway > MUS81-dependent pathway > MUS81-EME1 Holliday junction cleavage heterodimer > component EME1 (2):
Dexi7B01G0021650, Dexi7A01G0020960
